Organism: Corchorus capsularis
Source: CcapsularisCyc enzyme list, placed on PMN pathways by enzyme name (computationally predicted pathway/genome database)

Steps:
1. formaldehyde + a tetrahydrofolate => a 5,10-methylenetetrahydrofolate + H2O (EC 2.1.2; spontaneous)
2. a 5,10-methylenetetrahydrofolate + NADP+ <=> a 5,10-methenyltetrahydrofolate + NADPH (EC 1.5.1.5)
   enzyme: methylenetetrahydrofolate dehydrogenase, encoded by CCACVL1_14169, CCACVL1_22275, CCACVL1_05368
3. a 5,10-methenyltetrahydrofolate + H2O <=> an N10-formyltetrahydrofolate + H+ (EC 3.5.4.9)
   enzyme: methenyltetrahydrofolate cyclohydrolase, encoded by CCACVL1_14169, CCACVL1_22275, CCACVL1_05368
4. an N10-formyltetrahydrofolate + H2O => a tetrahydrofolate + formate + H+ (EC 3.5.1.10)
   no enzyme is linked to this step in the database

Genes (3): CCACVL1_14169, CCACVL1_22275, CCACVL1_05368

The pathway described above is: formaldehyde oxidation VII (THF pathway)

Identifier: PWY-7909
Pathway class: Formaldehyde Oxidation
Linked pathways: formate -> formate assimilation into 5,10-methylenetetrahydrofolate -> formate oxidation to CO2
Evidence in the reference record: computational
